Pathway: Starch and sucrose metabolism - Candidatus Desulfofervidus auxilii
KEGG pathway daw00500
Organism: Candidatus Desulfofervidus auxilii (Prokaryotes > Bacteria > Thermodesulfobacteriota > Desulfofervidus)
Projected from a reference pathway through KEGG orthologs, so not all of it need apply to this organism.
Only part of this genome's gene assignments is listed here.
Class: Metabolism > Carbohydrate metabolism

Reactions
  Starch => Maltodextrin. Starch + n H2O <=> (n+1) Maltodextrin (R11261, EC 3.2.1.68). Catalysed by isoamylase: HS1_001813.
  D-Glucose => D-Glucose 6-phosphate. ATP + D-Glucose <=> ADP + D-Glucose 6-phosphate (R00299, EC 2.7.1.2). Catalysed by glucokinase: HS1_002098.
  D-Glucose 6-phosphate <=> D-Fructose 6-phosphate (R00771, EC 5.3.1.9). Catalysed by glucose-6-phosphate isomerase: pgi (HS1_000011).
